IMP biosynthesis via salvage pathway in Anabarilius grahami

Class: Purine metabolism. Proteins placed by automatic annotation (unreviewed entries).

Sub-pathway: IMP from AMP
Step 1 of 1: AMP deaminase (EC 3.5.4.6). Genes: DPX16_0748 (A0A3N0Y9E1), DPX16_17158 (A0A3N0YAW3)
  AMP + H2O + H(+) = IMP + NH4(+) [RHEA:14777]

Sub-pathway: IMP from hypoxanthine
Step 1 of 1: hypoxanthine phosphoribosyltransferase (EC 2.4.2.8). Genes: DPX16_3737 (A0A3N0XUU4)
  IMP + diphosphate = hypoxanthine + 5-phospho-alpha-D-ribose 1-diphosphate [RHEA:17973]

Not placed at a step:
Other members. Genes: DPX16_10341 (A0A3N0Y4V5)
